7-cyano-7-deazaguanine biosynthesis in Saccharicrinis fermentans DSM 9555 = JCM 21142

Class: Purine metabolism. Proteins placed by automatic annotation (unreviewed entries).

Member: 6-carboxytetrahydropterin synthase (EC 4.1.2.50). Genes: JCM21142_379 (W7Y2J2), JCM21142_41489 (W7YKG1)
  7,8-dihydroneopterin 3'-triphosphate + H2O = 6-carboxy-5,6,7,8-tetrahydropterin + triphosphate + acetaldehyde + 2 H(+) [RHEA:27966]
Member: 7-carboxy-7-deazaguanine synthase (EC 4.3.99.3). Genes: queE (JCM21142_93312, W7Y0Y6)
  6-carboxy-5,6,7,8-tetrahydropterin + H(+) = 7-carboxy-7-carbaguanine + NH4(+) [RHEA:27974]
Member: 7-cyano-7-deazaguanine synthase (EC 6.3.4.20). Genes: queC (JCM21142_93311, W7YQB7)
  7-carboxy-7-carbaguanine + NH4(+) + 2 ATP = 7-cyano-7-carbaguanine + 2 AMP + 2 diphosphate + 2 H(+) [RHEA:27982]
